sjapgem S.japonica carotenoid curated: photosynthetic 3-hydroxybutanoate biosynthesis (engineered)
Organism: Saccharina japonica
4 reactions and 28 genes.

- 2-phospho-D-glycerate ⇌ H2O + phosphoenolpyruvate in the cytosol. enolase, encoded by (SJ17529) or (SJ13450) or (SJ08386).
- phosphoenolpyruvate + ADP + H+ → ATP + pyruvate in the cytosol. pyruvate kinase, encoded by (SJ13451) or (SJ17585) or (SJ18193) or (SJ18192).
- NAD+ + pyruvate + coenzyme A → CO2 + NADH + acetyl-CoA in the cytosol. pyruvate dehydrogenase (NAD+), encoded by (SJ00971) or (SJ10087) or (SJ06474) or (SJ13629) or (SJ19470) or (SJ10725) or (SJ14925) or (SJ09312) or (SJ01042).
- 2-phospho-D-glycerate ⇌ 3-phospho-D-glycerate in the cytosol. phosphoglycerate mutase, encoded by (SJ13678) or (SJ14916) or (SJ09590) or (SJ12497) or (SJ14704) or (SJ16156) or (SJ21024) or (SJ01345) or (SJ14984) or (SJ12299) or (SJ15529) or (SJ21685).

Genes: SJ17529, SJ13450, SJ08386, SJ13678, SJ14916, SJ09590, SJ12497, SJ14704, SJ16156, SJ21024, SJ01345, SJ14984, SJ12299, SJ15529, SJ21685, SJ13451, SJ17585, SJ18193, SJ18192, SJ00971, SJ10087, SJ06474, SJ13629, SJ19470, SJ10725, SJ14925, SJ09312, SJ01042